Organism: Pseudacidovorax intermedius. Proteins placed by automatic annotation (unreviewed entries).

Sub-pathway: glycolate from 2-phosphoglycolate
Step 1 of 1: phosphoglycolate phosphatase (EC 3.1.3.18). Genes: NS331_05490 (A0A147H535), DFR41_1011263 (A0A370FP40)
  2-phosphoglycolate + H2O = glycolate + phosphate [RHEA:14369]

Pathway: glycolate biosynthesis (organic acid metabolism) in Pseudacidovorax intermedius.
